Glycosylphosphatidylinositol-anchor biosynthesis in Ooceraea biroi

Class: Glycolipid biosynthesis. Proteins placed by automatic annotation (unreviewed entries).

Member: S-(hydroxymethyl)glutathione dehydrogenase (EC 1.1.1.284); alcohol dehydrogenase (EC 1.1.1.1); alcohol dehydrogenase [NAD(P)(+)] (EC 1.1.1.71). Genes: X777_15573 (A0A026VV80)
  S-(hydroxymethyl)glutathione + NAD(+) = S-formylglutathione + NADH + H(+) [RHEA:19985]
  a primary alcohol + NAD(+) = an aldehyde + NADH + H(+) [RHEA:10736]
  S-(hydroxymethyl)glutathione + NADP(+) = S-formylglutathione + NADPH + H(+) [RHEA:19981]
  a secondary alcohol + NAD(+) = a ketone + NADH + H(+) [RHEA:10740]
Other members. Genes: X777_16528 (A0A026VU67), X777_14297 (A0A026VZA6), X777_11191 (A0A026W2R9), X777_10721 (A0A026W3C6), X777_10825 (A0A026W3V8), X777_10483 (A0A026W437), X777_11488 (A0A026W4M8), X777_08992 (A0A026W887), X777_06209 (A0A026WBY0), X777_04907 (A0A026WF10), X777_00370 (A0A026WU23), X777_14262 (A0A026WY54), X777_03375 (A0A026X2U3)
